Pathway: Pathways of neurodegeneration - multiple diseases - Neophocaena asiaeorientalis asiaeorientalis (Yangtze finless porpoise) (part 2 of 2)
KEGG pathway nasi05022
Organism: Neophocaena asiaeorientalis asiaeorientalis (Yangtze finless porpoise) (Eukaryotes > Animals > Mammals > Artiodactyla)
Derived from the reference map by orthology, which does not show that the pathway is active here.

## Genes
COXFA4 (112414589): cytochrome c oxidase subunit NDUFA4 [K03948]
NDUFA5 (112408227): NADH dehydrogenase [ubiquinone] 1 alpha subcomplex subunit 5 isoform X1 [K03949]
NDUFA6 (112394690): NADH dehydrogenase [ubiquinone] 1 alpha subcomplex subunit 6 [K03950]
NDUFA7 (112400130): NADH dehydrogenase [ubiquinone] 1 alpha subcomplex subunit 7 [K03951]
NDUFA8 (112411425): NADH dehydrogenase [ubiquinone] 1 alpha subcomplex subunit 8 [K03952]
NDUFA9 (112391782): NADH dehydrogenase [ubiquinone] 1 alpha subcomplex subunit 9, mitochondrial [K03953]
NDUFA10 (112409216): NADH dehydrogenase [ubiquinone] 1 alpha subcomplex subunit 10, mitochondrial [K03954]
NDUFAB1 (112399448): acyl carrier protein, mitochondrial [K03955]
NDUFA11 (112400192): NADH dehydrogenase [ubiquinone] 1 alpha subcomplex subunit 11 [K03956]
NDUFB1 (112393871): NADH dehydrogenase [ubiquinone] 1 beta subcomplex subunit 1 [K03957]
112406732: NADH dehydrogenase [ubiquinone] 1 beta subcomplex subunit 1 [K03957]
NDUFB2 (112398101): NADH dehydrogenase [ubiquinone] 1 beta subcomplex subunit 2, mitochondrial [K03958]
NDUFB3 (112407866): NADH dehydrogenase [ubiquinone] 1 beta subcomplex subunit 3 [K03959]
NDUFB4 (112416055): NADH dehydrogenase [ubiquinone] 1 beta subcomplex subunit 4 [K03960]
NDUFB5 (112406354): NADH dehydrogenase [ubiquinone] 1 beta subcomplex subunit 5, mitochondrial isoform X1 [K03961]
NDUFB6 (112405478): NADH dehydrogenase [ubiquinone] 1 beta subcomplex subunit 6 isoform X1 [K03962]
NDUFB7 (112414932): NADH dehydrogenase [ubiquinone] 1 beta subcomplex subunit 7 [K03963]
NDUFB8 (112393039): NADH dehydrogenase [ubiquinone] 1 beta subcomplex subunit 8, mitochondrial [K03964]
NDUFB9 (112396997): NADH dehydrogenase [ubiquinone] 1 beta subcomplex subunit 9 isoform X1 [K03965]
NDUFB10 (112409395): NADH dehydrogenase [ubiquinone] 1 beta subcomplex subunit 10 isoform X1 [K03966]
NDUFC1 (112399795): NADH dehydrogenase [ubiquinone] 1 subunit C1, mitochondrial [K03967]
NDUFC2 (112402670): NADH dehydrogenase [ubiquinone] 1 subunit C2-like [K03968]
CHRM1 (112402293): muscarinic acetylcholine receptor M1 [K04129]
CHRM3 (112410727): muscarinic acetylcholine receptor M3 [K04131]
CHRM5 (112406800): muscarinic acetylcholine receptor M5 [K04133]
GPR37 (112408215): prosaposin receptor GPR37 [K04243]
PPP3CA (112393713): serine/threonine-protein phosphatase 2B catalytic subunit alpha isoform [K04348; EC 3.1.3.16]
PPP3CB (112396846): serine/threonine-protein phosphatase 2B catalytic subunit beta isoform isoform X1 [K04348; EC 3.1.3.16]
PPP3CC (112401437): serine/threonine-protein phosphatase 2B catalytic subunit gamma isoform isoform X1 [K04348; EC 3.1.3.16]
BDNF (112412908): brain-derived neurotrophic factor [K04355]
BRAF (112398096): serine/threonine-protein kinase B-raf isoform X1 [K04365; EC 2.7.11.1]
RAF1 (112407243): RAF proto-oncogene serine/threonine-protein kinase isoform X1 [K04366; EC 2.7.11.1]
MAP2K1 (112393112): dual specificity mitogen-activated protein kinase kinase 1 [K04368; EC 2.7.12.2]
MAP2K2 (112400165): dual specificity mitogen-activated protein kinase kinase 2 [K04369; EC 2.7.12.2]
MAPK3 (112399342): mitogen-activated protein kinase 3 [K04371; EC 2.7.11.24]
MAPK1 (112412232): mitogen-activated protein kinase 1 [K04371; EC 2.7.11.24]
ATF4 (112394733): cyclic AMP-dependent transcription factor ATF-4 [K04374]
MAPT (112410117): microtubule-associated protein tau isoform X1 [K04380]
IL1A (112398992): interleukin-1 alpha [K04383]
AXIN2 (112410145): axin-2 [K04385]
FASLG (112391613): tumor necrosis factor ligand superfamily member 6 [K04389]
FAS (112399577): tumor necrosis factor receptor superfamily member 6 isoform X1 [K04390]
RAC1 (112399896): ras-related C3 botulinum toxin substrate 1 [K04392]
CASP7 (112406937): caspase-7 isoform X1 [K04397; EC 3.4.22.60]
CASP8 (112407903): caspase-8 isoform X1 [K04398; EC 3.4.22.61]
CASP9 (112402819): caspase-9 [K04399; EC 3.4.22.62]
MAP3K10 (112415628): mitogen-activated protein kinase kinase kinase 10 [K04418; EC 2.7.11.25]
MAP3K5 (112409119): mitogen-activated protein kinase kinase kinase 5 isoform X1 [K04426; EC 2.7.11.25]
MAP2K7 (112400298): dual specificity mitogen-activated protein kinase kinase 7 [K04431; EC 2.7.12.2]
MAP2K3 (112404892): dual specificity mitogen-activated protein kinase kinase 3 [K04432; EC 2.7.12.2]
MAP2K6 (112410464): dual specificity mitogen-activated protein kinase kinase 6 [K04433; EC 2.7.12.2]
MAPK8 (112395723): mitogen-activated protein kinase 8 isoform X1 [K04440; EC 2.7.11.24]
MAPK10 (112412478): mitogen-activated protein kinase 10 isoform X1 [K04440; EC 2.7.11.24]
MAPK9 (112413113): mitogen-activated protein kinase 9 isoform X1 [K04440; EC 2.7.11.24]
MAPK12 (112394646): mitogen-activated protein kinase 12 isoform X1 [K04441; EC 2.7.11.24]
MAPK11 (112394700): mitogen-activated protein kinase 11 [K04441; EC 2.7.11.24]
MAPK14 (112413792): mitogen-activated protein kinase 14 isoform X1 [K04441; EC 2.7.11.24]
MAPK13 (112413934): mitogen-activated protein kinase 13 isoform X1 [K04441; EC 2.7.11.24]
DDIT3 (112394394): DNA damage-inducible transcript 3 protein [K04452]
PSEN1 (112394837): presenilin-1 isoform X1 [K04505; EC 3.4.23.-]
CAMK2A (112391103): calcium/calmodulin-dependent protein kinase type II subunit alpha [K04515; EC 2.7.11.17]
CAMK2G (112396793): calcium/calmodulin-dependent protein kinase type II subunit gamma isoform X1 [K04515; EC 2.7.11.17]
CAMK2D (112400110): calcium/calmodulin-dependent protein kinase type II subunit delta [K04515; EC 2.7.11.17]
CAMK2B (112401050): calcium/calmodulin-dependent protein kinase type II subunit beta [K04515; EC 2.7.11.17]
IL1B (112398981): interleukin-1 beta [K04519]
APP (112390938): amyloid-beta A4 protein isoform X1 [K04520]
PSEN2 (112395675): presenilin-2 isoform X1 [K04522; EC 3.4.23.-]
SNCA (112393804): alpha-synuclein [K04528]
HTT (112399745): huntingtin [K04533]
UBE2L6 (112402170): ubiquitin/ISG15-conjugating enzyme E2 L6 [K04553; EC 2.3.2.23]
UBE2J2 (112409911): ubiquitin-conjugating enzyme E2 J2 [K04554; EC 2.3.2.23]
UBE2G2 (112408568): ubiquitin-conjugating enzyme E2 G2 isoform X1 [K04555; EC 2.3.2.23]
PRKN (112401646): E3 ubiquitin-protein ligase parkin [K04556; EC 2.3.2.31]
SEPTIN5 (112412214): septin-5 isoform X1 [K04557]
SNCAIP (112407743): synphilin-1 [K04558]
112401122: huntingtin interacting protein 1 [K04559]
STX1A (112401120): syntaxin 1A [K04560]
112396093: superoxide dismutase [Cu-Zn]-like [K04565; EC 1.15.1.1]
SOD1 (112408558): superoxide dismutase [Cu-Zn] [K04565; EC 1.15.1.1]
CCS (112402355): copper chaperone for superoxide dismutase [K04569]
BCL2L1 (112398447): bcl-2-like protein 1 isoform X1 [K04570]
NEFL (112401468): neurofilament light polypeptide [K04572]
NEFM (112401470): neurofilament medium polypeptide (neurofilament 3) [K04573]
NEFH (112415179): neurofilament heavy polypeptide [K04574]
ALS2 (112407894): amyotrophic lateral sclerosis 2 protein [K04575]
GRM1 (112401627): metabotropic glutamate receptor 1 isoform X1 [K04603]
GRM5 (112410930): LOW QUALITY PROTEIN: metabotropic glutamate receptor 5 [K04604]
112395611: guanine nucleotide-binding protein G(q) subunit alpha [K04634]
IFT57 (112393255): intraflagellar transport protein 57 [K04638]
HAP1 (112399186): huntingtin-associated protein 1 [K04647]
DCTN1 (112413634): dynactin 1 [K04648]
RELA (112402272): transcription factor p65 [K04735]
112415739: LOW QUALITY PROTEIN: caspase-12-like [K04741; EC 3.4.22.-]
CHRNA7 (112405766): neuronal acetylcholine receptor subunit alpha-7 [K04809]
CACNA1B (112411391): voltage-dependent calcium channel N type alpha-1B [K04849]
CACNA1C (112391637): voltage-dependent L-type calcium channel subunit alpha-1C isoform X1 [K04850]
CACNA1D (112400535): voltage-dependent L-type calcium channel subunit alpha-1D isoform X1 [K04851]
CACNA1F (112399841): voltage-dependent L-type calcium channel subunit alpha-1F [K04853]
CACNA1S (112402631): voltage-dependent L-type calcium channel subunit alpha-1S [K04857]
ITPR1 (112400978): inositol 1,4,5-trisphosphate receptor type 1 isoform X1 [K04958]
ITPR2 (112391770): inositol 1,4,5-trisphosphate receptor type 2 isoform X1 [K04959]
ITPR3 (112414026): inositol 1,4,5-trisphosphate receptor type 3 [K04960]
RYR1 (112392404): ryanodine receptor 1 [K04961]
RYR2 (112410748): ryanodine receptor 2 [K04962]
RYR3 (112391188): ryanodine receptor 3 [K04963]
TRPC3 (112399754): transient receptor potential cation channel subfamily C member 3 [K04966]
SLC6A3 (112390883): sodium-dependent dopamine transporter isoform X1 [K05036]
TNFRSF1B (112402681): tumor necrosis factor receptor superfamily member 1B [K05141]
GRIA1 (112409808): glutamate receptor 1 [K05197]
GRIA2 (112400406): glutamate receptor 2 [K05198]
GRIA3 (112401117): glutamate receptor 3 [K05199]
GRIA4 (112415743): glutamate receptor 4 [K05200]
GRIN1 (112411379): LOW QUALITY PROTEIN: glutamate receptor ionotropic, NMDA 1 [K05208]
GRIN2A (112409459): glutamate receptor ionotropic, NMDA 2A isoform X1 [K05209]
GRIN2B (112391785): glutamate receptor ionotropic, NMDA 2B [K05210]
GRIN2C (112410166): glutamate receptor ionotropic, NMDA 2C [K05211]
GRIN2D (112415322): glutamate receptor ionotropic, NMDA 2D [K05212]
IL6 (112395338): interleukin-6 [K05405]
TBK1 (112394248): serine/threonine-protein kinase TBK1 [K05410; EC 2.7.11.10]
CSF1 (112397834): macrophage colony-stimulating factor 1 [K05453]
UCHL1 (112390666): ubiquitin carboxyl-terminal hydrolase isozyme L1 [K05611; EC 3.4.19.12]
PRNP (112412520): major prion protein isoform X1 [K05634]
PARK7 (112402776): protein/nucleic acid deglycase DJ-1 [K05687; EC 3.5.1.124]
PINK1 (112402762): serine/threonine-protein kinase PINK1, mitochondrial isoform X1 [K05688; EC 2.7.11.1]
ATP2A3 (112392609): sarcoplasmic/endoplasmic reticulum calcium ATPase 3 isoform X1 [K05853; EC 7.2.2.10]
ATP2A1 (112399328): sarcoplasmic/endoplasmic reticulum calcium ATPase 1 [K05853; EC 7.2.2.10]
ATP2A2 (112408746): sarcoplasmic/endoplasmic reticulum calcium ATPase 2 [K05853; EC 7.2.2.10]
PLCB2 (112391181): 1-phosphatidylinositol 4,5-bisphosphate phosphodiesterase beta-2 isoform X1 [K05858; EC 3.1.4.11]
PLCB3 (112402291): 1-phosphatidylinositol 4,5-bisphosphate phosphodiesterase beta-3 [K05858; EC 3.1.4.11]
PLCB1 (112412530): 1-phosphatidylinositol 4,5-bisphosphate phosphodiesterase beta-1 [K05858; EC 3.1.4.11]
PLCB4 (112412538): 1-phosphatidylinositol 4,5-bisphosphate phosphodiesterase beta-4 [K05858; EC 3.1.4.11]
VDAC1 (112399681): voltage-dependent anion-selective channel protein 1 [K05862]
SLC25A31 (112399780): LOW QUALITY PROTEIN: ADP/ATP translocase 4 [K05863]
SLC25A5 (112404045): ADP/ATP translocase 2 [K05863]
SLC25A4 (112409707): ADP/ATP translocase 1 [K05863]
SLC25A6 (112415236): ADP/ATP translocase 3 [K05863]
PPID (112400377): peptidyl-prolyl cis-trans isomerase D isoform X1 [K05864; EC 5.2.1.8]
112410884: LOW QUALITY PROTEIN: peptidyl-prolyl cis-trans isomerase D-like [K05864; EC 5.2.1.8]
MFN2 (112402683): mitofusin-2 [K06030; EC 3.6.5.-]
PPP3R2 (112392624): LOW QUALITY PROTEIN: calcineurin subunit B type 2 [K06268]
ADRM1 (112403006): proteasomal ubiquitin receptor ADRM1 [K06691]
PSMD9 (112408843): 26S proteasome non-ATPase regulatory subunit 9 isoform X1 [K06693]
MTOR (112402675): serine/threonine-protein kinase mTOR isoform X1 [K07203; EC 2.7.11.1]
TUBA8 (112391670): tubulin alpha-8 chain [K07374]
112394116: tubulin alpha-1B chain [K07374]
112394117: tubulin alpha-1C chain [K07374]
TUBAL3 (112407547): tubulin alpha chain-like 3 [K07374]
112411846: tubulin alpha-4A chain [K07374]
112411848: tubulin alpha-1D chain-like [K07374]
112412198: tubulin alpha-3 chain [K07374]
112412208: LOW QUALITY PROTEIN: putative tubulin-like protein alpha-4B [K07374]
112412210: tubulin alpha-3 chain-like [K07374]
112393335: uncharacterized protein LOC112393335 [K07375]
112395264: tubulin beta-2B chain [K07375]
TUBB (112395403): tubulin beta chain [K07375]
TUBB4A (112400249): tubulin beta-4A chain isoform X1 [K07375]
TUBB1 (112403082): tubulin beta-1 chain isoform X1 [K07375]
TUBB4B (112411441): tubulin beta-4B chain [K07375]
TUBB6 (112412254): tubulin beta-6 chain [K07375]
PRPH (112394177): peripherin [K07607]
KRAS (112391643): GTPase KRas isoform X1 [K07827]
NRAS (112413065): GTPase NRas [K07828]
RAB1A (112404817): ras-related protein Rab-1A [K07874]
RAB5A (112397778): ras-related protein Rab-5A isoform X1 [K07887]
RAB8A (112414720): ras-related protein Rab-8A [K07901]
RAB39B (112406066): Ras-related protein Rab-39B [K07925]
NOX1 (112400678): LOW QUALITY PROTEIN: NADPH oxidase 1 [K08008]
ULK2 (112404650): serine/threonine-protein kinase ULK2 [K08269; EC 2.7.11.1]
ATG13 (112402073): autophagy-related protein 13 isoform X1 [K08331]
PIK3R4 (112401454): phosphoinositide 3-kinase regulatory subunit 4 [K08333; EC 2.7.11.1]
BECN2 (112396689): beclin-2 [K08334]
BECN1 (112399407): beclin-1 isoform X1 [K08334]
HTRA2 (112413631): serine protease HTRA2, mitochondrial [K08669; EC 3.4.21.108]
HSD17B10 (112408416): 3-hydroxyacyl-CoA dehydrogenase type-2 [K08683; EC 1.1.1.35, 1.1.1.178]
112391536: cytochrome c 2 [K08738]
112394162: cytochrome c-like [K08738]
112396438: cytochrome c-like [K08738]
112403640: LOW QUALITY PROTEIN: cytochrome c-like [K08738]
CYCS (112406320): cytochrome c [K08738]
112409526: cytochrome c-like [K08738]
112414113: LOW QUALITY PROTEIN: cytochrome c-like [K08738]
UBB (112405068): polyubiquitin-B [K08770]
UBC (112408840): polyubiquitin-C [K08770]
LRRK2 (112396658): leucine-rich repeat serine/threonine-protein kinase 2 isoform X1 [K08844; EC 2.7.11.1]
ARAF (112402589): serine/threonine-protein kinase A-Raf isoform X1 [K08845; EC 2.7.11.1]
ERN1 (112410245): serine/threonine-protein kinase/endoribonuclease IRE1 [K08852; EC 2.7.11.1, 3.1.26.-]
EIF2AK3 (112398926): eukaryotic translation initiation factor 2-alpha kinase 3 isoform X1 [K08860; EC 2.7.11.1]
CSNK1A1 (112395213): casein kinase I isoform X1 [K08957; EC 2.7.11.1]
CSNK1E (112410850): casein kinase I isoform X1 [K08960; EC 2.7.11.1]
XBP1 (112415136): LOW QUALITY PROTEIN: X-box-binding protein 1 [K09027]
ATF6 (112403903): cyclic AMP-dependent transcription factor ATF-6 alpha [K09054]
TRAP1 (112409408): heat shock protein 75 kDa, mitochondrial isoform X1 [K09488]
HSPA5 (112411399): endoplasmic reticulum chaperone BiP [K09490; EC 5.6.1.10]
PPIF (112396496): peptidyl-prolyl cis-trans isomerase F, mitochondrial [K09565; EC 5.2.1.8]
KIF5A (112394305): kinesin heavy chain [K10396; EC 5.6.1.3]
KIF5B (112402885): kinesin-1 heavy chain [K10396; EC 5.6.1.3]
KIF5C (112407096): kinesin heavy chain [K10396; EC 5.6.1.3]
KLC2 (112402111): kinesin light chain 2 isoform X1 [K10407]
KLC1 (112408545): kinesin light chain 1 isoform X1 [K10407]
KLC4 (112413947): kinesin light chain 4 [K10407]
KLC3 (112415259): kinesin light chain 3 [K10407]
DNAH7 (112392111): dynein axonemal heavy chain [K10408]
DNAH11 (112395310): dynein axonemal heavy chain [K10408]
DNAH5 (112397509): dynein axonemal heavy chain [K10408]
DNAH6 (112398999): dynein axonemal heavy chain [K10408]
DNAH3 (112399337): dynein axonemal heavy chain [K10408]
DNAH12 (112400545): dynein axonemal heavy chain [K10408]
DNAH1 (112400599): dynein axonemal heavy chain [K10408]
DNAH2 (112401924): dynein axonemal heavy chain [K10408]
DNAH9 (112404570): dynein axonemal heavy chain [K10408]
DNAH10 (112408837): dynein axonemal heavy chain [K10408]
DNAH17 (112410172): dynein axonemal heavy chain [K10408]
DNAH8 (112413899): dynein axonemal heavy chain [K10408]
DNAI1 (112405438): dynein axonemal intermediate chain 1 [K10409]
DNALI1 (112395546): dynein axonemal light intermediate chain 1 [K10410]
DNAL1 (112394886): dynein axonemal light chain 1 [K10411]
DNAL4 (112410852): dynein axonemal light chain 4 [K10412]
DCTN2 (112394141): dynactin 2 [K10424]
DCTN3 (112405472): dynactin 3 [K10425]
DCTN4 (112391101): dynactin 4 [K10426]
DCTN5 (112399160): dynactin 5 [K10427]
DCTN6 (112413102): dynactin 6 [K10428]
MAP1LC3B (112393358): microtubule-associated protein 1 light chain [K10435]
MAP1LC3C (112396679): microtubule-associated protein 1 light chain [K10435]
MAP1LC3A (112398599): microtubule-associated protein 1 light chain [K10435]
UBE2G1 (112393950): ubiquitin-conjugating enzyme E2 G1 [K10575; EC 2.3.2.23]
UBE2J1 (112401222): ubiquitin-conjugating enzyme E2 J1 [K10578; EC 2.3.2.23]
UBA7 (112395165): ubiquitin-like modifier-activating enzyme 7 isoform X1 [K10698; EC 6.2.1.45]
VAPB (112403034): vesicle-associated membrane protein-associated protein B [K10707]
SEM1 (112414505): 26S proteasome complex subunit SEM1 isoform X1 [K10881]
DNAI2 (112410164): dynein axonemal intermediate chain 2 [K11143]
NDUFB11 (112402591): NADH dehydrogenase [ubiquinone] 1 beta subcomplex subunit 11, mitochondrial [K11351]
NDUFA12 (112405799): NADH dehydrogenase [ubiquinone] 1 alpha subcomplex subunit 12 [K11352]
NDUFA13 (112414924): LOW QUALITY PROTEIN: NADH dehydrogenase [ubiquinone] 1 alpha subcomplex subunit 13 [K11353]
TOMM40L (112408053): mitochondrial import receptor subunit TOM40 [K11518]
TOMM40 (112415585): mitochondrial import receptor subunit TOM40 [K11518]
DERL1 (112397034): Derlin-1 [K11519]
CDK5R1 (112394514): cyclin-dependent kinase 5 activator 1 [K11716]
DLG4 (112390406): discs large protein 4 [K11828]
ATXN3 (112393888): ataxin-3 [K11863; EC 3.4.22.-]
PTGS2 (112403598): prostaglandin G/H synthase 2 [K11987; EC 1.14.99.1]
CHMP2B (112396894): charged multivesicular body protein 2b [K12192]
TANK (112393562): TRAF family member-associated NF-kappa-B activator [K12650]
FUS (112399306): RNA-binding protein FUS isoform X1 [K13098]
NOS1 (112408771): nitric oxide synthase, brain [K13240; EC 1.14.13.39]
NOS2 (112394495): nitric oxide synthase, inducible [K13241; EC 1.14.13.39]
VCP (112411739): transitional endoplasmic reticulum ATPase [K13525]
BAK1 (112414038): bcl-2 homologous antagonist/killer isoform X1 [K14021]
SQSTM1 (112412921): sequestosome-1 isoform X1 [K14381]
112406956: LOW QUALITY PROTEIN: voltage-dependent anion-selective channel protein 2-like [K15040]
112391027: LOW QUALITY PROTEIN: voltage-dependent anion-selective channel protein 3-like [K15041]
VDAC3 (112413211): voltage-dependent anion-selective channel protein 3 [K15041]
PDYN (112398421): proenkephalin B (prodynorphin) [K15840]
ACTR1A (112392961): alpha-centractin isoform X1 [K16575]
ACTR1B (112398965): beta-centractin isoform X1 [K16575]
ACTR10 (112390507): actin-related protein 10 [K16576]
RB1CC1 (112398136): RB1-inducible coiled-coil protein 1 isoform X1 [K17589]
ZFYVE1 (112394836): zinc finger FYVE domain-containing protein 1 [K17603]
112401397: zinc finger FYVE domain-containing protein 1 [K17603]
ATG14 (112392873): beclin 1-associated autophagy-related key regulator [K17889]
ATG2A (112402180): autophagy-related protein 2 homolog A isoform X1 [K17906]
ATG2B (112408831): autophagy-related protein 2 homolog B isoform X1 [K17906]
WIPI1 (112410399): WD repeat domain phosphoinositide-interacting protein 1 [K17908]
WIPI2 (112412032): WD repeat domain phosphoinositide-interacting protein 2 isoform X1 [K17908]
AMBRA1 (112402536): activating molecule in BECN1-regulated autophagy protein 1 isoform X1 [K17985]
SPG11 (112395296): spatacsin [K19026]
PRKCB (112399411): protein kinase C beta type isoform X1 [K19662; EC 2.7.11.13]
PRKCG (112397907): protein kinase C gamma type [K19663; EC 2.7.11.13]
AGER (112395381): advanced glycosylation end product-specific receptor isoform X1 [K19722]
ATG101 (112394332): autophagy-related protein 101 isoform X1 [K19730]
OPTN (112413569): optineurin [K19946]
SIGMAR1 (112405479): sigma non-opioid intracellular receptor [K20719]
112406619: nuclear receptor-binding factor 2-like isoform X1 [K21246]
NRBF2 (112413286): nuclear receptor-binding factor 2 isoform X1 [K21246]
MFN1 (112406355): mitofusin-1 [K21356; EC 3.6.5.-]
ULK1 (112396223): serine/threonine-protein kinase ULK1 isoform X1 [K21357; EC 2.7.11.1]
CYBB (112414233): cytochrome b-245 heavy chain isoform X1 [K21421; EC 1.-.-.-]
NOX4 (112410941): NADPH oxidase 4 isoform X1 [K21423; EC 1.6.3.-]
FIG4 (112406421): phosphatidylinositol 3,5-bisphosphate 5-phosphatase [K22913; EC 3.1.3.-]
TARDBP (112402703): TAR DNA-binding protein 43 [K23600]
C9orf72 (112406064): guanine nucleotide exchange protein C9orf72 [K23609]
WDR41 (112391420): WD repeat-containing protein 41 [K23610]
SMCR8 (112405423): guanine nucleotide exchange protein SMCR8 [K23611]
ATXN1L (112393406): ataxin-1 [K23616]
ATXN1 (112412209): ataxin-1 [K23616]
ATXN2L (112399245): ataxin-2 [K23625]
ATXN2 (112408797): ataxin-2 [K23625]
SPTBN2 (112402302): spectrin beta, non-erythrocytic 2 [K23932]
